Organism: Pisum sativum
Source: MapMan bin assignment (PLAZA 5.0)

Genes assigned to this bin (1):
- Psat5g305200

MapMan bin: RNA biosynthesis > RNA polymerase II-dependent transcription > transcription termination > helicase (SEN1)
Identifier: 15.3.6.1
Parent bin: RNA biosynthesis > RNA polymerase II-dependent transcription > transcription termination
